Caprolactam degradation - Microvirga ossetica
KEGG pathway moc00930
Organism: Microvirga ossetica (Prokaryotes > Bacteria > Alphaproteobacteria > Microvirga)
Projected from a reference pathway through KEGG orthologs, so not all of it need apply to this organism.
Class: Metabolism > Xenobiotics biodegradation and metabolism

Reactions:
* epsilon-Caprolactone => 6-Hydroxyhexanoic acid. epsilon-Caprolactone + H2O <=> 6-Hydroxyhexanoic acid (R03751, EC 3.1.1.17, 3.1.1.83). Catalysed by gluconolactonase: BB934_20110, BB934_38050; epsilon-lactone hydrolase: BB934_24820.
* 5-Carboxy-2-pentenoyl-CoA => (3S)-3-Hydroxyadipyl-CoA. 5-Carboxy-2-pentenoyl-CoA + H2O <=> (3S)-3-Hydroxyadipyl-CoA (R06942, EC 4.2.1.17). Catalysed by enoyl-CoA hydratase: BB934_11470; 3-hydroxyacyl-CoA dehydrogenase / enoyl-CoA hydratase / 3-hydroxybutyryl-CoA epimerase: BB934_07640.
* (3S)-3-Hydroxyadipyl-CoA => 3-Oxoadipyl-CoA. (3S)-3-Hydroxyadipyl-CoA + NAD+ <=> 3-Oxoadipyl-CoA + NADH + H+ (R06941, EC 1.1.1.35). Catalysed by 3-hydroxyacyl-CoA dehydrogenase / enoyl-CoA hydratase / 3-hydroxybutyryl-CoA epimerase: BB934_07640.
